# Nutrient uptake > transition metal homeostasis > regulation > iron cation sensor protein (HRZ/BRUTUS)

Organism: Oryza sativa Japonica Group
Source: MapMan bin assignment (MapMan store resource 541)

Genes assigned to this bin (2):
- LOC4327944 (zinc finger protein BRUTUS)
- LOC4339530 (zinc finger protein BRUTUS)

Identifier: 25.4.2.3
Parent bin: Nutrient uptake > transition metal homeostasis > regulation
